# Flagellar assembly - Candidatus Electrothrix scaldis
KEGG pathway esd02040
Organism: Candidatus Electrothrix scaldis (Prokaryotes > Bacteria > Thermodesulfobacteriota > Electrothrix)
Projected from a reference pathway through KEGG orthologs, so not all of it need apply to this organism.
Class: Cellular Processes > Cell motility

[Genes]
  SD837_15545: sigma-70 family RNA polymerase sigma factor [K03086]
  SD837_18495: sigma-70 family RNA polymerase sigma factor [K03086]
  rpoN (SD837_01690): (GenBank) RNA polymerase factor sigma-54 [K03092]
